MapMan bin: Protein modification > glycosylation > O-linked glycosylation > hydroxyproline O-linked glycosylation > hydroxyproline-O-galactosyltransferase (HPGT)
Species: Zostera marina
Database: MapMan bin assignment (PLAZA 5.0)
Identifier: 18.1.2.1.2
Parent bin: Protein modification > glycosylation > O-linked glycosylation > hydroxyproline O-linked glycosylation

Genes assigned to this bin (2):
- Zosma06g26000
- Zosma04g24810
